# RNA biosynthesis > DNA-dependent RNA polymerase complexes > RNA polymerase II complex > subunit NRPB4

Organism: Chenopodium quinoa
Source: MapMan bin assignment (MapMan store resource 546)

Genes assigned to this bin (2):
- aur62008826-ra
- aur62025415-ra

Identifier: 15.1.2.4
Parent bin: RNA biosynthesis > DNA-dependent RNA polymerase complexes > RNA polymerase II complex
